A KEGG organism pathway
Organism: Aliivibrio fischeri MJ11 (Prokaryotes > Bacteria > other Gammaproteobacteria > Aliivibrio)
Derived from the reference map by orthology, which does not show that the pathway is active here.

## Genes
- secY (VFMJ11_0245): preprotein translocase, SecY subunit [K03076]
- VFMJ11_2536: preprotein translocase subunit SecE [K03073]
- VFMJ11_0482: translocase [K03075]
- secD_1 (VFMJ11_0913): protein-export membrane protein SecD [K03072]
- secD_2 (VFMJ11_2101): protein-export membrane protein SecD [K03072]
- secF_1 (VFMJ11_0912): protein-export membrane protein SecF [K03074]
- secF_2 (VFMJ11_2100): protein-export membrane protein SecF [K03074]
- yajC (VFMJ11_2102): preprotein translocase, YajC subunit [K03210]
- VFMJ11_0003: inner membrane protein OxaA [K03217]
- secA (VFMJ11_2306): preprotein translocase, SecA subunit [K03070; EC 7.4.2.8]
- secB (VFMJ11_2470): protein-export chaperone SecB [K03071]
- ffh (VFMJ11_0560): signal recognition particle protein [K03106; EC 3.6.5.4]
- VFMJ11_2576: cell division protein FtsY [K03110]
- VFMJ11_A1239: arsenical pump-driving ATPase [K01551; EC 7.3.2.7, 7.3.-.-]
- VFMJ11_0048: twin arginine-targeting protein translocase TatA [K03116]
- VFMJ11_0049: sec-independent translocase [K03117]
- tatC (VFMJ11_0050): twin arginine-targeting protein translocase TatC [K03118]
- VFMJ11_2193: signal peptidase I [K03100; EC 3.4.21.89]
- lspA (VFMJ11_0467): signal peptidase II [K03101; EC 3.4.23.36]

The pathway described above: Protein export - Aliivibrio fischeri MJ11
KEGG pathway vfm03060
Class: Genetic Information Processing > Folding, sorting and degradation
